Transport in Methanosarcina lacustris Z-7289
Subsystem of KBase model GCF_000970265.1, a genome-scale metabolic model of Methanosarcina lacustris Z-7289. It holds 40 reactions and 26 genes.
The model file names no subsystems; reactions are grouped by the subsystem or pathway that their identifiers have in BiGG, VMH, KEGG or MetaCyc, so a group may be only a fragment of its pathway.

reaction | equation | compartment | EC | gene rule | PMID
rxn10344_c0: Lead (Pb+2) ABC transporter | H2O [cytosol] + ATP [cytosol] + Pb [cytosol] => ADP [cytosol] + Phosphate [cytosol] + H+ [cytosol] + Pb [extracellular space] | several | - | MSLAZ_RS05440 and MSLAZ_RS16510 | -
rxn05542_c0: oligopeptide-transporting ATPase | H2O [cytosol] + ATP [cytosol] + L-alanylglycine [extracellular space] => ADP [cytosol] + Phosphate [cytosol] + H+ [cytosol] + L-alanylglycine [cytosol] | several | 3.6.3.23, 3.A.1.5.- | (MSLAZ_RS02230 and MSLAZ_RS05220) or (MSLAZ_RS02220 and nikC) or MSLAZ_RS14060 or (MSLAZ_RS02210 and MSLAZ_RS10535 and MSLAZ_RS05250) | -
rxn05545_c0: Dipeptide transport via ABC system (ala-thr) | H2O [cytosol] + ATP [cytosol] + ala-L-Thr-L [extracellular space] => ADP [cytosol] + Phosphate [cytosol] + H+ [cytosol] + ala-L-Thr-L [cytosol] | several | 3.A.1.5.- | (MSLAZ_RS02230 and MSLAZ_RS05220) or (MSLAZ_RS02220 and nikC) or MSLAZ_RS14060 or (MSLAZ_RS02210 and MSLAZ_RS10535 and MSLAZ_RS05250) | -
rxn11268_c0: phosphate ABC transporter permease protein | PPi [cytosol] + H+ [cytosol] => PPi [extracellular space] + H+ [extracellular space] | several | - | MSLAZ_RS08715 | -
rxn05541_c0: Dipeptide transport via ABC system (ala-glu) | H2O [cytosol] + ATP [cytosol] + ala-L-glu-L [extracellular space] => ADP [cytosol] + Phosphate [cytosol] + H+ [cytosol] + ala-L-glu-L [cytosol] | several | 3.A.1.5.- | (MSLAZ_RS02230 and MSLAZ_RS05220) or (MSLAZ_RS02220 and nikC) or MSLAZ_RS14060 or (MSLAZ_RS02210 and MSLAZ_RS10535 and MSLAZ_RS05250) | -
rxn05539_c0: oligopeptide-transporting ATPase | H2O [cytosol] + ATP [cytosol] + Cys-Gly [extracellular space] => ADP [cytosol] + Phosphate [cytosol] + H+ [cytosol] + Cys-Gly [cytosol] | several | 3.6.3.23, 3.A.1.5.- | (MSLAZ_RS02230 and MSLAZ_RS05220) or (MSLAZ_RS02220 and nikC) or MSLAZ_RS14060 or (MSLAZ_RS02210 and MSLAZ_RS10535 and MSLAZ_RS05250) | -
rxn05466_c0: Ammonia transport via diffusion | NH3 [extracellular space] <=> NH3 [cytosol] | several | - | MSLAZ_RS05745 and MSLAZ_RS03250 and MSLAZ_RS14440 | -
rxn05535_c0: oligopeptide-transporting ATPase | H2O [cytosol] + ATP [cytosol] + Gly-Met [extracellular space] => ADP [cytosol] + Phosphate [cytosol] + H+ [cytosol] + Gly-Met [cytosol] | several | 3.6.3.23, 3.A.1.5.- | (MSLAZ_RS02230 and MSLAZ_RS05220) or (MSLAZ_RS02220 and nikC) or MSLAZ_RS14060 or (MSLAZ_RS02210 and MSLAZ_RS10535 and MSLAZ_RS05250) | -
rxn05533_c0: oligopeptide-transporting ATPase | H2O [cytosol] + ATP [cytosol] + ala-L-asp-L [extracellular space] => ADP [cytosol] + Phosphate [cytosol] + H+ [cytosol] + ala-L-asp-L [cytosol] | several | 3.6.3.23, 3.A.1.5.- | (MSLAZ_RS02230 and MSLAZ_RS05220) or (MSLAZ_RS02220 and nikC) or MSLAZ_RS14060 or (MSLAZ_RS02210 and MSLAZ_RS10535 and MSLAZ_RS05250) | -
rxn12850_c0: Gly-Phe ABC transporters | H2O [cytosol] + ATP [cytosol] + Gly-Phe [extracellular space] => ADP [cytosol] + Phosphate [cytosol] + H+ [cytosol] + Gly-Phe [cytosol] | several | 3.A.1.5.- | (MSLAZ_RS02230 and MSLAZ_RS05220) or (MSLAZ_RS02220 and nikC) or MSLAZ_RS14060 or (MSLAZ_RS02210 and MSLAZ_RS10535 and MSLAZ_RS05250) | -
rxn05193_c0: Butyro-betaine ABC transport | H2O [cytosol] + ATP [cytosol] + Butyro-betaine [extracellular space] => ADP [cytosol] + Phosphate [cytosol] + H+ [cytosol] + Butyro-betaine [cytosol] | several | - | MSLAZ_RS06495 and MSLAZ_RS06500 and MSLAZ_RS06505 | -
rxn12848_c0: Gly-Cys ABC transporters | H2O [cytosol] + ATP [cytosol] + Gly-Cys [extracellular space] => ADP [cytosol] + Phosphate [cytosol] + H+ [cytosol] + Gly-Cys [cytosol] | several | 3.A.1.5.- | (MSLAZ_RS02230 and MSLAZ_RS05220) or (MSLAZ_RS02220 and nikC) or MSLAZ_RS14060 or (MSLAZ_RS02210 and MSLAZ_RS10535 and MSLAZ_RS05250) | -
rxn05547_c0: oligopeptide-transporting ATPase | H2O [cytosol] + ATP [cytosol] + Gly-Gln [extracellular space] => ADP [cytosol] + Phosphate [cytosol] + H+ [cytosol] + Gly-Gln [cytosol] | several | 3.6.3.23, 3.A.1.5.- | (MSLAZ_RS02230 and MSLAZ_RS05220) or (MSLAZ_RS02220 and nikC) or MSLAZ_RS14060 or (MSLAZ_RS02210 and MSLAZ_RS10535 and MSLAZ_RS05250) | -
rxn05515_c0: ATP phosphohydrolase (vitamin B12-importing) | H2O [cytosol] + ATP [cytosol] + Vitamin B12r [extracellular space] => ADP [cytosol] + Phosphate [cytosol] + H+ [cytosol] + Vitamin B12r [cytosol] | several | 3.6.3.33 | MSLAZ_RS00775 | -
rxn05506_c0: Arsenate transporter | Arsenate [cytosol] => Arsenate [extracellular space] | several | - | MSLAZ_RS15315 | -
rxn05312_c0: Inorganic phosphate transporter | Phosphate [cytosol] + H+ [cytosol] => Phosphate [extracellular space] + H+ [extracellular space] | several | 2.A.20.-.- | MSLAZ_RS08715 | -
rxn05663_c0: L-tryptophan transport in via proton symport | L-Tryptophan [extracellular space] + H+ [extracellular space] <=> L-Tryptophan [cytosol] + H+ [cytosol] | several | 2.A.3.1.- | MSLAZ_RS04325 | -
rxn12851_c0: Gly-Try ABC transporters | H2O [cytosol] + ATP [cytosol] + Gly-Tyr [extracellular space] => ADP [cytosol] + Phosphate [cytosol] + H+ [cytosol] + Gly-Tyr [cytosol] | several | 3.A.1.5.- | (MSLAZ_RS02230 and MSLAZ_RS05220) or (MSLAZ_RS02220 and nikC) or MSLAZ_RS14060 or (MSLAZ_RS02210 and MSLAZ_RS10535 and MSLAZ_RS05250) | -
rxn10474_c0: cobalt transport in/out via permease (no H+) | Co2+ [cytosol] <=> Co2+ [extracellular space] | several | - | MSLAZ_RS03205 and corA | -
rxn05504_c0: arsenobetaine transport in via ABC system | H2O [cytosol] + ATP [cytosol] + ARSENOBETAINE [extracellular space] => ADP [cytosol] + Phosphate [cytosol] + H+ [cytosol] + ARSENOBETAINE [cytosol] | several | - | MSLAZ_RS06495 and MSLAZ_RS06500 and MSLAZ_RS06505 | -
rxn10473_c0: chlorideion transport out via diffusion | Cl- [cytosol] <=> Cl- [extracellular space] | several | - | MSLAZ_RS12440 | -
rxn05544_c0: oligopeptide-transporting ATPase | H2O [cytosol] + ATP [cytosol] + Ala-Leu [extracellular space] => ADP [cytosol] + Phosphate [cytosol] + H+ [cytosol] + Ala-Leu [cytosol] | several | 3.6.3.23, 3.A.1.5.- | (MSLAZ_RS02230 and MSLAZ_RS05220) or (MSLAZ_RS02220 and nikC) or MSLAZ_RS14060 or (MSLAZ_RS02210 and MSLAZ_RS10535 and MSLAZ_RS05250) | -
rxn05171_c0: nitrate-transporting ATPase | H2O [cytosol] + ATP [cytosol] + Nitrate [extracellular space] => ADP [cytosol] + Phosphate [cytosol] + H+ [cytosol] + Nitrate [cytosol] | several | 3.6.3.26, 7.3.2.e | MSLAZ_RS16790 | -
rxn05537_c0: oligopeptide-transporting ATPase | H2O [cytosol] + ATP [cytosol] + gly-asp-L [extracellular space] => ADP [cytosol] + Phosphate [cytosol] + H+ [cytosol] + gly-asp-L [cytosol] | several | 3.6.3.23 | (MSLAZ_RS02230 and MSLAZ_RS05220) or (MSLAZ_RS02220 and nikC) or MSLAZ_RS14060 or (MSLAZ_RS02210 and MSLAZ_RS10535 and MSLAZ_RS05250) | -
rxn05538_c0: Dipeptide transport via ABC system (gly-pro-L) | H2O [cytosol] + ATP [cytosol] + gly-pro-L [extracellular space] => ADP [cytosol] + Phosphate [cytosol] + H+ [cytosol] + gly-pro-L [cytosol] | several | 3.A.1.5.- | (MSLAZ_RS02230 and MSLAZ_RS05220) or (MSLAZ_RS02220 and nikC) or MSLAZ_RS14060 or (MSLAZ_RS02210 and MSLAZ_RS10535 and MSLAZ_RS05250) | -
rxn05651_c0: sulfate transport in via proton symport | Sulfate [extracellular space] + H+ [extracellular space] <=> Sulfate [cytosol] + H+ [cytosol] | several | 2.A.53.-.- | MSLAZ_RS11485 | -
rxn12849_c0: Gly-Leu ABC transporters | H2O [cytosol] + ATP [cytosol] + Gly-Leu [extracellular space] => ADP [cytosol] + Phosphate [cytosol] + H+ [cytosol] + Gly-Leu [cytosol] | several | 3.A.1.5.- | (MSLAZ_RS02230 and MSLAZ_RS05220) or (MSLAZ_RS02220 and nikC) or MSLAZ_RS14060 or (MSLAZ_RS02210 and MSLAZ_RS10535 and MSLAZ_RS05250) | -
rxn05223_c0: Biotin ABC transporter | H2O [cytosol] + ATP [cytosol] + BIOT [extracellular space] => ADP [cytosol] + Phosphate [cytosol] + H+ [cytosol] + BIOT [cytosol] | several | - | MSLAZ_RS15245 | -
rxn05468_c0: O2 transport via diffusion | O2 [extracellular space] <=> O2 [cytosol] | several | - | - | -
rxn05187_c0: Vitamin ABC transport | H2O [cytosol] + ATP [cytosol] + Vitamin B12 [extracellular space] => ADP [cytosol] + Phosphate [cytosol] + H+ [cytosol] + Vitamin B12 [cytosol] | several | - | MSLAZ_RS00775 | -
rxn05534_c0: Dipeptide transport via ABC system (gly-glu) | H2O [cytosol] + ATP [cytosol] + gly-glu-L [extracellular space] => ADP [cytosol] + Phosphate [cytosol] + H+ [cytosol] + gly-glu-L [cytosol] | several | - | (MSLAZ_RS02230 and MSLAZ_RS05220) or (MSLAZ_RS02220 and nikC) or MSLAZ_RS14060 or (MSLAZ_RS02210 and MSLAZ_RS10535 and MSLAZ_RS05250) | -
rxn05540_c0: oligopeptide-transporting ATPase | H2O [cytosol] + ATP [cytosol] + Ala-Gln [extracellular space] => ADP [cytosol] + Phosphate [cytosol] + H+ [cytosol] + Ala-Gln [cytosol] | several | 3.6.3.23, 3.A.1.5.- | (MSLAZ_RS02230 and MSLAZ_RS05220) or (MSLAZ_RS02220 and nikC) or MSLAZ_RS14060 or (MSLAZ_RS02210 and MSLAZ_RS10535 and MSLAZ_RS05250) | -
rxn05536_c0: Dipeptide transport via ABC system (met-ala) | H2O [cytosol] + ATP [cytosol] + met-L-ala-L [extracellular space] => ADP [cytosol] + Phosphate [cytosol] + H+ [cytosol] + met-L-ala-L [cytosol] | several | 3.A.1.5.- | (MSLAZ_RS02230 and MSLAZ_RS05220) or (MSLAZ_RS02220 and nikC) or MSLAZ_RS14060 or (MSLAZ_RS02210 and MSLAZ_RS10535 and MSLAZ_RS05250) | -
rxn05546_c0: Dipeptide transport via ABC system (gly-asn) | H2O [cytosol] + ATP [cytosol] + gly-asn-L [extracellular space] => ADP [cytosol] + Phosphate [cytosol] + H+ [cytosol] + gly-asn-L [cytosol] | several | 3.A.1.5.- | (MSLAZ_RS02230 and MSLAZ_RS05220) or (MSLAZ_RS02220 and nikC) or MSLAZ_RS14060 or (MSLAZ_RS02210 and MSLAZ_RS10535 and MSLAZ_RS05250) | -
rxn05543_c0: oligopeptide-transporting ATPase | H2O [cytosol] + ATP [cytosol] + Ala-His [extracellular space] => ADP [cytosol] + Phosphate [cytosol] + H+ [cytosol] + Ala-His [cytosol] | several | 3.6.3.23, 3.A.1.5.- | (MSLAZ_RS02230 and MSLAZ_RS05220) or (MSLAZ_RS02220 and nikC) or MSLAZ_RS14060 or (MSLAZ_RS02210 and MSLAZ_RS10535 and MSLAZ_RS05250) | -
rxn05467_c0: CO2 transporter via diffusion | CO2 [extracellular space] <=> CO2 [cytosol] | several | - | - | -
rxn10481_c0: Copper transport via ABC system | H2O [cytosol] + ATP [cytosol] + Cu2+ [extracellular space] => ADP [cytosol] + Phosphate [cytosol] + Cu2+ [cytosol] + H+ [cytosol] | several | - | MSLAZ_RS05440 and MSLAZ_RS16510 | -
rxn05528_c0: Copper-transporting ATPase | H2O [cytosol] + ATP [cytosol] + Cu2+ [cytosol] => ADP [cytosol] + Phosphate [cytosol] + Cu2+ [extracellular space] + H+ [cytosol] | several | 3.6.3.-, 3.6.3.4, 3.A.3.-.- | MSLAZ_RS05440 and MSLAZ_RS16510 | -
rxn10571_c0: Mg2+-importing ATPase | H2O [cytosol] + ATP [cytosol] + Mg [extracellular space] => ADP [cytosol] + Phosphate [cytosol] + H+ [cytosol] + Mg [cytosol] | several | 3.6.3.2, 7.2.2.m | - | -
rxn05616_c0: magnesium transport in/out via permease (no H+) | Mg [cytosol] <=> Mg [extracellular space] | several | 1.A.35.-.- | MSLAZ_RS03205 and corA | -

Genes: MSLAZ_RS05440, MSLAZ_RS16510, MSLAZ_RS02230, MSLAZ_RS05220, MSLAZ_RS02220, nikC, MSLAZ_RS14060, MSLAZ_RS02210, MSLAZ_RS10535, MSLAZ_RS05250, MSLAZ_RS08715, MSLAZ_RS05745, MSLAZ_RS03250, MSLAZ_RS14440, MSLAZ_RS06495, MSLAZ_RS06500, MSLAZ_RS06505, MSLAZ_RS00775, MSLAZ_RS15315, MSLAZ_RS04325, MSLAZ_RS03205, corA, MSLAZ_RS12440, MSLAZ_RS16790, MSLAZ_RS11485, MSLAZ_RS15245